Organism: Rhynchosporium graminicola. Proteins placed by automatic annotation (unreviewed entries).

Member: acyl-CoA oxidase (EC 1.3.3.6). Genes: RCO7_00920 (A0A1E1JUN6)
  a 2,3-saturated acyl-CoA + O2 = a (2E)-enoyl-CoA + H2O2 [RHEA:38959]

Pathway: peroxisomal fatty acid beta-oxidation (lipid metabolism) in Rhynchosporium graminicola.
